One subsystem of EMBL GEMs Polaribacter dokdonensis DSW 5, a genome-scale metabolic model of Polaribacter dokdonensis DSW 5: 11 reactions and 13 genes.
The model file names no subsystems; reactions are grouped by the subsystem or pathway that their identifiers have in BiGG, VMH, KEGG or MetaCyc, so a group may be only a fragment of its pathway.

reaction | equation | compartment | EC | gene rule | PMID
Oxoglutarate dehydrogenase (dihydrolipoamide S-succinyltransferase) | CoA + S Succinyldihydrolipoamide -> Succinyl-CoA + Dihydrolipoamide | cytosol | 2.3.1.61 | WP_053973966.1 or WP_053975108.1 | -
Succinyl-CoA synthetase (ADP-forming) | ATP + CoA + Succinate <-> ADP + Phosphate + Succinyl-CoA | cytosol | 6.2.1.5 | WP_015480465.1 and WP_053974761.1 | -
Fumarase | Fumarate + H2O <-> L-Malate | cytosol | 4.2.1.2 | WP_053974847.1 | -
Malate dehydrogenase | L-Malate + NAD+ <-> H+ + NADH + Oxaloacetate | cytosol | 1.1.1.37 | WP_053973208.1 | -
Citrate synthase | Acetyl-CoA + H2O + Oxaloacetate -> Citrate + CoA + H+ | cytosol | 2.3.3.3 | WP_053973132.1 | -
Aconitase | Citrate <-> Isocitrate | cytosol | 4.2.1.3 | WP_053974640.1 or WP_053974641.1 | -
Aconitase (half-reaction B, Isocitrate hydro-lyase) | Cis-Aconitate + H2O <-> Isocitrate | cytosol | 4.2.1.3 | WP_053974640.1 | -
Isocitrate dehydrogenase (NADP) | Isocitrate + NADP+ <-> 2-Oxoglutarate + CO2 + NADPH | cytosol | 1.1.1.42 | WP_053975205.1 | -
2-Oxogluterate dehydrogenase | 2-Oxoglutarate + CoA + NAD+ -> CO2 + NADH + Succinyl-CoA | cytosol | 2.3.1.61 | WP_053973589.1 and WP_053973965.1 and WP_053973966.1 | -
2 oxoglutarate decarboxylase | 2-Oxoglutarate + H+ -> CO2 + Succinic semialdehyde | cytosol | 4.1.1.71 | WP_053975082.1 | -
Aconitase (half-reaction A, Citrate hydro-lyase) | Citrate <-> Cis-Aconitate + H2O | cytosol | 4.2.1.3 | WP_053974640.1 | -

Subsystem: Citric Acid Cycle